C5-Branched dibasic acid metabolism - Vibrio astriarenae
KEGG pathway vas00660
Organism: Vibrio astriarenae (Prokaryotes > Bacteria > other Gammaproteobacteria > Vibrio)
The steps and any description are KEGG's general ones. This genome's genes are matched to them by orthology.
Class: Metabolism > Carbohydrate metabolism

Isoleucine biosynthesis, pyruvate => 2-oxobutanoate (module M00535, partly present)
1) Pyruvate => (R)-2-Methylmalate. Reaction R07399. No gene is listed for this step.
2) (R)-2-Methylmalate <=> 2-Methylmaleate. (R)-2-Methylmalate <=> 2-Methylmaleate + H2O (R03896, EC 4.2.1.35). Catalysed by 3-isopropylmalate/(R)-2-methylmalate dehydratase large subunit: leuC (GT360_02425); 3-isopropylmalate/(R)-2-methylmalate dehydratase small subunit: leuD (GT360_02420).
3) 2-Methylmaleate <=> D-erythro-3-Methylmalate. 2-Methylmaleate + H2O <=> D-erythro-3-Methylmalate (R03898, EC 4.2.1.35). Catalysed by 3-isopropylmalate/(R)-2-methylmalate dehydratase large subunit: leuC; 3-isopropylmalate/(R)-2-methylmalate dehydratase small subunit: leuD.
4) D-erythro-3-Methylmalate <=> 2-Oxobutanoate. 2-Oxobutanoate + CO2 + NADH + H+ <=> D-erythro-3-Methylmalate + NAD+ (R00994, EC 1.1.1.85). Catalysed by 3-isopropylmalate dehydrogenase: leuB (GT360_02430).

Further reactions
Pyruvate => (S)-2-Acetolactate. (S)-2-Acetolactate + CO2 <=> 2 Pyruvate (R00226, EC 2.2.1.6). Catalysed by acetolactate synthase I/II/III large subunit: GT360_00280, GT360_02475; acetolactate synthase I/III small subunit: ilvN (GT360_02480); acetolactate synthase II small subunit: ilvM (GT360_00275).
Itaconate <=> Itaconyl-CoA. ATP + Itaconate + CoA <=> ADP + Orthophosphate + Itaconyl-CoA (R02404, EC 6.2.1.5). Catalysed by succinyl-CoA synthetase alpha subunit: sucD (GT360_10310); succinyl-CoA synthetase beta subunit: sucC (GT360_10315).
